Organism: Helianthus annuus
Source: MapMan bin assignment (PLAZA 5.0)

Genes assigned to this bin (7):
HanXRQChr05g0149011, HanXRQChr07g0198301, HanXRQChr09g0273031, HanXRQChr13g0398951, HanXRQChr14g0429311, HanXRQChr14g0439991, HanXRQChr16g0497781

MapMan bin: Protein modification > phosphorylation > TKL protein kinase superfamily > LRR-VI protein kinase families > protein kinase (LRR-VI-1)
Identifier: 18.4.1.6.1
Parent bin: Protein modification > phosphorylation > TKL protein kinase superfamily > LRR-VI protein kinase families
